Organism: Schrenkiella parvula
Source: MapMan bin assignment (PLAZA 5.0)

Genes assigned to this bin (1):
- Sp7g09370

MapMan bin: RNA biosynthesis > RNA polymerase II-dependent transcription > RNA polymerase-II assembly and nuclear import > nuclear import factor (GPN3)
Identifier: 15.3.1.5
Parent bin: RNA biosynthesis > RNA polymerase II-dependent transcription > RNA polymerase-II assembly and nuclear import
